# External stimuli response > pathogen > defense mechanisms > defensin activities > defensin (PDF3)

Organism: Lotus japonicus
Source: MapMan bin assignment (PLAZA 5.0)

Genes assigned to this bin (3):
- Lj2g0024644
- Lj4g0002465
- Lj6g0015237

Identifier: 26.9.3.2.3
Parent bin: External stimuli response > pathogen > defense mechanisms > defensin activities
